L-tryptophan biosynthesis in Beauveria bassiana ARSEF 2860

Class: Amino-acid biosynthesis. Proteins placed by automatic annotation (unreviewed entries).

Sub-pathway: L-tryptophan from chorismate
Step 4 of 5: indole-3-glycerol-phosphate synthase (EC 4.1.1.48); phosphoribosylanthranilate isomerase (EC 5.3.1.24); anthranilate synthase (EC 4.1.3.27). Genes: BBA_01898 (J5JW55)
  1-(2-carboxyphenylamino)-1-deoxy-D-ribulose 5-phosphate + H(+) = (1S,2R)-1-C-(indol-3-yl)glycerol 3-phosphate + CO2 + H2O [RHEA:23476]
  N-(5-phospho-beta-D-ribosyl)anthranilate = 1-(2-carboxyphenylamino)-1-deoxy-D-ribulose 5-phosphate [RHEA:21540]
  chorismate + L-glutamine = anthranilate + pyruvate + L-glutamate + H(+) [RHEA:21732]
Step 5 of 5: tryptophan synthase (EC 4.2.1.20). Genes: BBA_02300 (J4WHD7)
  (1S,2R)-1-C-(indol-3-yl)glycerol 3-phosphate + L-serine = D-glyceraldehyde 3-phosphate + L-tryptophan + H2O [RHEA:10532]

Not placed at a step:
Other members. Genes: BBA_08923 (J5JEH8)
